Purine synthesis in Lactobacillus crispatus FB077 07
Subsystem of AGORA2 Lactobacillus crispatus FB077 07, a genome-scale metabolic model of Lactobacillus crispatus FB077 07, version 2.01. It holds 3 reactions and 3 genes.
Reactions are grouped by the subsystem they have in other AGORA2 strains.

1. adenylsuccinate lyase (ADSL1r), EC 4.3.2.2
   N6-(1,2-Dicarboxyethyl)-AMP ⇌ AMP + Fumarate  (cytoplasm)
   Genes: WP_005729284.1 or HMPREF9249_RS10000 or WP_005729284.1 or HMPREF9249_RS10000

2. adenylosuccinate lyase (ADSL2r), EC 4.3.2.2
   (S)-2-[5-Amino-1-(5-phospho-D-ribosyl)imidazole-4-carboxamido]succinate ⇌ 5-Amino-1-(5-Phospho-D-ribosyl)imidazole-4-carboxamide + Fumarate  (cytoplasm)
   Genes: HMPREF9249_RS10000 or WP_005729284.1 or WP_005729284.1 or HMPREF9249_RS10000

3. phosphoribosylaminoimidazole synthase (PRAIS), EC 6.3.3.1
   ATP + 2-(Formamido)-N1-(5-phospho-D-ribosyl)acetamidine → ADP + 5-amino-1-(5-phospho-D-ribosyl)imidazole + 2 H+ + phosphate  (cytoplasm)
   Genes: 883092.3.2004_11.peg

Genes: WP_005729284.1, HMPREF9249_RS10000, 883092.3.2004_11.peg